Photosynthesis > photophosphorylation > photosystem II > LHC-II complex
Trochodendron aralioides, MapMan bin assignment (PLAZA 5.0)

Identifier: 1.1.1.1
Parent bin: Photosynthesis > photophosphorylation > photosystem II
Child terms with annotated genes: Photosynthesis > photophosphorylation > photosystem II > LHC-II complex > component LHCb1/2/3 (17); Photosynthesis > photophosphorylation > photosystem II > LHC-II complex > component LHCb4 (1); Photosynthesis > photophosphorylation > photosystem II > LHC-II complex > component LHCb5 (2); Photosynthesis > photophosphorylation > photosystem II > LHC-II complex > component LHCb6 (2); Photosynthesis > photophosphorylation > photosystem II > LHC-II complex > component LHCq (1)

Photosynthesis > photophosphorylation > photosystem II > LHC-II complex > component LHCb1/2/3 (17):
- TAR605G0001
- TAR624G0260
- TAR624G0332
- TAR624G1192
- TAR626G0725
- TAR626G0794
- TAR626G1142
- TAR626G1374
- TAR626G1922
- TAR626G1970
- TAR627G0074
- TAR627G0277
- TAR629G0836
- TAR629G1126
- TAR629G2727
- TAR642G0003
- TAR642G0005

Photosynthesis > photophosphorylation > photosystem II > LHC-II complex > component LHCb4 (1):
TAR369G0321

Photosynthesis > photophosphorylation > photosystem II > LHC-II complex > component LHCb5 (2):
TAR376G0151 TAR628G0244

Photosynthesis > photophosphorylation > photosystem II > LHC-II complex > component LHCb6 (2):
TAR381G1555, TAR625G0473

Photosynthesis > photophosphorylation > photosystem II > LHC-II complex > component LHCq (1):
TAR628G0159
